PpGpp biosynthesis in Peptoniphilus duerdenii ATCC BAA-1640

Class: Purine metabolism. Proteins placed by automatic annotation (unreviewed entries).

Sub-pathway: ppGpp from GTP
Step 1 of 2: GTP diphosphokinase (EC 2.7.6.5). Genes: relA (HMPREF9225_1599, E0NN60)
  GTP + ATP = guanosine 3'-diphosphate 5'-triphosphate + AMP [RHEA:22088]

Not placed at a step:
Other members. Genes: HMPREF9225_0950 (E0NLB1)
